Lipopolysaccharide biosynthesis in Pseudidiomarina planktonica

Class: Bacterial outer membrane biogenesis. Proteins placed by automatic annotation (unreviewed entries).

Member: 3-deoxy-8-phosphooctulonate synthase (EC 2.5.1.55). Genes: kdsA (SAMN06297229_0948, A0A1Y6ENX7)
  D-arabinose 5-phosphate + phosphoenolpyruvate + H2O = 3-deoxy-alpha-D-manno-2-octulosonate-8-phosphate + phosphate [RHEA:14053]
Member: Kdo2-lipid IVA acyltransferase (EC 2.3.1.241). Genes: lpxL (SAMN06297229_2402, A0A1Y6G437)
  an alpha-Kdo-(2->4)-alpha-Kdo-(2->6)-lipid IVA + a fatty acyl-[ACP] = an alpha-Kdo-(2->4)-alpha-Kdo-(2->6)-(acyl)-lipid IVA + holo-[ACP] [RHEA:69396]
